Salmonella enterica subsp. diarizonae serovar 61:k:1,5,(7) 14-SA00836-0

Carbohydrate-active enzymes of this genome, by CAZy family (locus or protein name [GenBank protein]).
Taxonomy ID: 2339227
Lineage: cellular organisms; Bacteria; Pseudomonadati; Pseudomonadota; Gammaproteobacteria; Enterobacterales; Enterobacteriaceae; Salmonella; Salmonella enterica; Salmonella enterica subsp. diarizonae
Glycoside Hydrolases (GH) in 60 proteins; GlycosylTransferases (GT) in 42 proteins; Polysaccharide Lyases (PL) in 4 proteins; Carbohydrate Esterases (CE) in 4 proteins; Carbohydrate-Binding Modules (CBM) in 12 proteins

GH1 (3): HTZ89_22455 [QKN98334.1]; HTZ89_18400 (BglA) [QKN97598.1]; HTZ89_05885 [QKN95387.1]
GH2 (2): HTZ89_03965 [QKN95046.1]; HTZ89_19405 (UidA) [QKN97776.1]
GH3 (2): HTZ89_13275 (NagZ) [QKN96679.1]; HTZ89_14595 (BglX) [QKN96913.1]
GH4 (3): HTZ89_01845 (MelA) [QKN94675.1]; HTZ89_12630 [QKN96562.1]; HTZ89_06855 [QKN95555.1]
GH8 (1): HTZ89_21780 (BcsZ) [QKN98217.1]
GH13 (5): HTZ89_02580 (TreC) [QKN94803.1]; HTZ89_10620 [QKN96214.1]; HTZ89_21975 [QKN98250.1]; HTZ89_08660 (AmyA) [QKN95871.1]; HTZ89_11405 (TreY) [QKN96343.1]
GH18+CBM5 (1): HTZ89_03320 [QKN94933.1]
GH19 (1): HTZ89_11450 (fragment) [QKN98535.1]
GH19+CBM73 (1): HTZ89_04270 (fragment) [QKN95104.1]
GH23 (5): HTZ89_03170 (SltY) [QKN94906.1]; HTZ89_09855 (EmtA) [QKN96083.1]; HTZ89_16610 (MltF) [QKN97276.1]; HTZ89_18725 (MltC) [QKN97662.1]; HTZ89_17485 (IagB) [QKN97427.1]
GH23+CBM50+CBM50 (1): HTZ89_04395 (MltD) [QKN95122.1]
GH24 (3): HTZ89_15005 [QKN96985.1]; HTZ89_21720 (fragment) [QKN98206.1]; HTZ89_09480 (fragment) [QKN96015.1]
GH31 (3): HTZ89_00590 [QKN94455.1]; HTZ89_07175 [QKN95616.1]; HTZ89_22355 (YicI) [QKN98323.1]
GH33 (2): HTZ89_12955 [QKN96621.1]; HTZ89_14935 [QKN96974.1]
GH37 (2): HTZ89_09870 [QKN98521.1]; HTZ89_21710 (TreF) [QKN98204.1]
GH43 (1): HTZ89_03900 [QKN95034.1]
GH65 (1): HTZ89_10655 [QKN96221.1]
GH73 (2): HTZ89_13400 (FlgJ) [QKN96703.1]; HTZ89_21970 [QKN98249.1]
GH77 (1): HTZ89_21290 (MalQ) [QKN98125.1]
GH102 (1): HTZ89_18055 (MltA) [QKN97534.1]
GH103 (1): HTZ89_17260 (MltB) [QKN97382.1]
GH105 (3): HTZ89_02830 [QKN94849.1]; HTZ89_09980 [QKN96105.1]; HTZ89_08920 [QKN95917.1]
GH108 (2): HTZ89_03310 [QKN94931.1]; HTZ89_09500 [QKN96019.1]
GH154 (2): HTZ89_02825 [QKN94848.1]; HTZ89_09995 [QKN96107.1]
GH186 (2): HTZ89_13560 (MdoG) [QKN98559.1]; HTZ89_11050 [QKN96284.1]
GHnc (4): HTZ89_22545 [QKN98629.1]; HTZ89_23180 [QKN98665.1]; HTZ89_19125 [QKN97729.1]; HTZ89_13325 (YceG) [QKN96688.1]
GT2 (9): HTZ89_13085 [QKN96644.1]; HTZ89_14355 (WcaA) [QKN96870.1]; HTZ89_06580 [QKN95511.1]; HTZ89_15230 (ArnC) [QKN97028.1]; HTZ89_18785 [QKN97672.1]; HTZ89_13555 (MdoH) [QKN96731.1]; HTZ89_14335 (WcaE) [QKN96867.1]; HTZ89_22150 [QKN98285.1]; HTZ89_21790 (BcsA) [QKN98219.1]
GT4 (8): HTZ89_14310 (WcaI) [QKN96862.1]; HTZ89_06565 [QKN95509.1]; HTZ89_22225 [QKN98299.1]; HTZ89_22185 [QKN98292.1]; HTZ89_14175 [QKN96836.1]; HTZ89_22210 (WaaB) [QKN98624.1]; HTZ89_14280 (WcaL) [QKN96856.1]; HTZ89_14345 (WcaC) [QKN96868.1]
GT5 (1): HTZ89_21330 (GlgA) [QKN98133.1]
GT8 (2): HTZ89_22200 (RfaJ) [QKN98295.1]; HTZ89_22205 (WaaO) [QKN98296.1]
GT9 (3): HTZ89_22175 (RfaC) [QKN98290.1]; HTZ89_22170 (RfaF) [QKN98289.1]; HTZ89_22230 (RfaQ) [QKN98300.1]
GT19 (1): HTZ89_04250 (LpxB) [QKN95100.1]
GT20 (1): HTZ89_08835 (OtsA) [QKN95901.1]
GT26 (1): HTZ89_00210 (RffM) [QKN94394.1]
GT28 (1): HTZ89_03795 (MurG) [QKN95013.1]
GT30 (1): HTZ89_22235 (WaaA) [QKN98301.1]
GT35 (2): HTZ89_21295 (MalP) [QKN98126.1]; HTZ89_21325 (GlgP) [QKN98132.1]
GT51 (4): HTZ89_04090 (MrcB) [QKN95069.1]; HTZ89_16440 (PbpC) [QKN97242.1]; HTZ89_21190 (MrcA) [QKN98105.1]; HTZ89_20345 (MtgA) [QKN97947.1]
GT52 (1): HTZ89_22215 [QKN98297.1]
GT56 (1): HTZ89_00200 [QKN94392.1]
GT73 (1): HTZ89_22190 (WaaZ) [QKN98293.1]
GT83 (1): HTZ89_15245 (ArnT) [QKN97031.1]
GT119 (2): HTZ89_03790 (FtsW) [QKN95012.1]; HTZ89_06205 (MrdB) [QKN95447.1]
GT120 (1): HTZ89_00205 (WzyE) [QKN94393.1]
GT121 (1): HTZ89_22180 (RfaL) [QKN98291.1]
PL8 (2): HTZ89_05825 [QKN95376.1]; HTZ89_02815 [QKN98449.1]
PL17 (1): HTZ89_00030 [QKN94363.1]
PL38 (1): HTZ89_00035 [QKN94364.1]
CE8 (1): HTZ89_06930 [QKN95569.1]
CE9 (2): HTZ89_06365 (NagA) [QKN95472.1]; HTZ89_20025 (NagA) [QKN97888.1]
CE11 (1): HTZ89_03825 (LpxC) [QKN95019.1]
CBM34+GH13 (1): HTZ89_05220 (MalZ) [QKN95263.1]
CBM48+GH13 (4): HTZ89_21345 (GlgB) [QKN98136.1]; HTZ89_11410 (GlgX) [QKN96344.1]; HTZ89_21340 (GlgX) [QKN98135.1]; HTZ89_11400 (TreZ) [QKN96342.1]
CBM50 (4): HTZ89_17080 (LysM) [QKN97354.1]; HTZ89_17750 (NlpD) [QKN97477.1]; HTZ89_18335 [QKN97585.1]; HTZ89_09015 (MepM) [QKN95935.1]